Organism: Gluconacetobacter diazotrophicus PA1 5. Proteins placed by automatic annotation (unreviewed entries).

Sub-pathway: 3-deoxy-D-manno-octulosonate from D-ribulose 5-phosphate
Step 2 of 3: 3-deoxy-8-phosphooctulonate synthase (EC 2.5.1.55). Genes: kdsA (GDI1929, A9HJ79)
  D-arabinose 5-phosphate + phosphoenolpyruvate + H2O = 3-deoxy-alpha-D-manno-2-octulosonate-8-phosphate + phosphate [RHEA:14053]

Pathway: 3-deoxy-D-manno-octulosonate biosynthesis (carbohydrate biosynthesis) in Gluconacetobacter diazotrophicus PA1 5.
